L-threonine biosynthesis in Massilia horti

Class: Amino-acid biosynthesis. Proteins placed by automatic annotation (unreviewed entries).

Sub-pathway: L-threonine from L-aspartate
Step 1 of 5: aspartate kinase (EC 2.7.2.4). Genes: E4O92_10215 (A0A4Y9T008)
  L-aspartate + ATP = 4-phospho-L-aspartate + ADP [RHEA:23776]
Step 2 of 5: aspartate-semialdehyde dehydrogenase (EC 1.2.1.11). Genes: asd (E4O92_11810, A0A4Y9T4L4)
  L-aspartate 4-semialdehyde + phosphate + NADP(+) = 4-phospho-L-aspartate + NADPH + H(+) [RHEA:24284]
Step 4 of 5: homoserine kinase (EC 2.7.1.39). Genes: thrB (E4O92_01875, A0A4Y9T5Q4)
  L-homoserine + ATP = O-phospho-L-homoserine + ADP + H(+) [RHEA:13985]

Not placed at a step:
Other members. Genes: E4O92_06130 (A0A4Y9T575)
